EMBL GEMs Stenotrophomonas koreensis DSM 17805, a genome-scale metabolic model of Stenotrophomonas koreensis DSM 17805: subsystems with one or two reactions
The model file names no subsystems; reactions are grouped by the subsystem or pathway that their identifiers have in BiGG, VMH, KEGG or MetaCyc, so a group may be only a fragment of its pathway.

Aromatic Compounds Degradation, B Ketoadipate pathway
1. 4 hydroxybenzoate NADPHoxygen oxidoreductase  3 hydroxylating (4HBHYOX), EC 1.14.13.33
   4-Hydroxybenzoate + H+ + NADPH + O2 → H2O + NADP+ + 3,4-Dihydroxybenzoate  (cytosol)

Nucleotides and nucleic acids
1. Deoxycytidine kinase (ADADir), EC 2.7.1.145, 2.7.1.213, 2.7.1.74
   ATP + Deoxycytidine → ADP + DCMP + H+  (cytosol)

Nucleotide Metabolism
1. Adenylate kinase (Inorganic triphosphate) (ADK2), EC 2.7.4.3
   AMP + Inorganic triphosphate ⇌ ADP + Diphosphate  (cytosol)
   Genes: WP_057666926.1
2. CMP deaminase (CMPDAi), EC 3.5.4.12
   CMP + H+ + H2O → Ammonium + UMP  (cytosol)
   Genes: WP_057667429.1

Nucleotides
1. Adenylate kinase (d form) (ADKd)
   DAMP + DATP ⇌ 2 DADP  (cytosol)
   Genes: WP_057666926.1

Purine synthesis
1. Adenosine kinase (ADNK3)
   Adenosine + GTP → AMP + GDP + H+  (cytosol)
   Genes: WP_057663100.1
2. Adenosine kinase (ADNK4)
   Adenosine + DGTP → AMP + DGDP + H+  (cytosol)
   Genes: WP_057663100.1

Thiamine metabolism
1. 4 amino 5 hydroxymethyl 2 methylpyrimidine synthetase (AHMMPS)
   5-amino-1-(5-phospho-D-ribosyl)imidazole + 2 H+ → 4-Amino-5-hydroxymethyl-2-methylpyrimidine + Glycolaldehyde + Phosphate  (cytosol)

IMP Biosynthesis
1. Phosphoribosylaminoimidazole carboxylase (AIRCr), EC 4.1.1.21
   5-amino-1-(5-phospho-D-ribosyl)imidazole + CO2 ⇌ 5-amino-1-(5-phospho-D-ribosyl)imidazole-4-carboxylate + H+  (cytosol)
   Genes: WP_057665861.1 and WP_057665863.1

TCA cycle
1. Pyruvate dehydrogenase (dihydrolipoamide dehydrogenase) reversible (PDHcr), EC 1.8.1.4
   NAD+ + Dihydrolipoamide → H+ + NADH + Lipoamide  (cytosol)
   Genes: WP_057665972.1
2. Oxoglutarate dehydrogenase (lipoamide) (AKGDa), EC 1.2.4.2
   2-Oxoglutarate + H+ + Lipoamide ⇌ CO2 + S Succinyldihydrolipoamide  (cytosol)
   Genes: WP_057665976.1

Glycerolipid metabolism
1. Alcohol dehydrogenase  glycerol  NADP (ALCD19y), EC 1.1.1.72
   D-Glyceraldehyde + H+ + NADPH → Glycerol + NADP+  (cytosol)
   Genes: WP_057667023.1
2. D-Glyceraldehyde dehydrogenase (GLYALDDr), EC 1.2.1.3
   D-Glyceraldehyde + H2O + NAD+ → (R)-Glycerate + 2 H+ + NADH  (cytosol)

Redox Metabolism
1. Aldehyde dehydrogenase  formaldehyde  NAD (ALDD1), EC 1.2.1.46
   Formaldehyde + H2O + NAD+ → Formate + 2 H+ + NADH  (cytosol)
   Genes: WP_057666307.1
2. Formyl coa hydrolase (FCOAH2), EC 3.1.2.10
   Formyl-CoA + H2O → CoA + Formate + H+  (cytosol)

Ubiquinone Biosynthesis
1. S-adenosylmethione:2-demthylmenaquinone methyltransferase (menaquinone 8) (AMMQT8)
   2-Demethylmenaquinone 8 + S-Adenosyl-L-methionine + H+ → S-Adenosyl-L-homocysteine + Menaquinol 8  (cytosol)
   Genes: WP_057666007.1

Urea cycle/amino group metabolism
1. Arginase (ARGN), EC 3.5.3.1
   L-Arginine + H2O → Ornithine + Urea  (cytosol)
   Genes: WP_057666163.1

ARG transport
1. Arginine/ornithine antiporter (ARGORNt7)
   Ornithine [cytosol] + L-Arginine [extracellular space] ⇌ L-Arginine [cytosol] + Ornithine [extracellular space]

Glycine, serine and threonine metabolism
1. Betaine-aldehyde dehydrogenase (BETALDHx), EC 1.2.1.8
   Betaine aldehyde + H2O + NAD+ → Glycine betaine + 2 H+ + NADH  (cytosol)
2. L-cysteine (CYS), EC 4.2.1.22
   Hydrogen sulfide + L-Serine → L-Cysteine + H2O  (cytosol)
   Genes: WP_057666713.1

Other Amino Acid Metabolism
1. Choline dehydrogenase (CHOLD), EC 1.1.1.1
   Choline + NAD+ → Betaine aldehyde + H+ + NADH  (cytosol)
   Genes: WP_057667546.1

Pyrimidine metabolism
1. DCMP deaminase (DCMPDA), EC 3.5.4.12
   DCMP + H+ + H2O ⇌ DUMP + Ammonium  (cytosol)
   Genes: WP_057667429.1
2. DCTP deaminase (DCTPD2), EC 3.5.4.13
   CTP + H+ + H2O → Ammonium + UTP  (cytosol)
   Genes: WP_057663766.1

Fatty Acid Metabolism
1. Palmitoyl CoA desaturase  n C160CoA   n C161CoA (DESAT16), EC 1.14.19.1
   H+ + NADPH + O2 + Palmitoyl-CoA (n-C16:0CoA) → 2 H2O + Hexadecenoyl-CoA (n-C16:1CoA) + NADP+  (cytosol)
   Genes: WP_057663437.1
2. Fatty acid oxidation (octadecanoate) (FAO3)
   ATP + 9 CoA + 8 FAD + 8 H2O + 8 NAD+ + Octadecanoate (n-C18:0) → 9 Acetyl-CoA + AMP + 8 FADH2 + 8 H+ + 8 NADH + Diphosphate  (cytosol)

Folate biosynthesis
1. Dihydroneopterin aldolase (DHNPA_1)
   Dihydroneopterin → Glycolaldehyde + 2 Amino 4 hydroxy 6 hydroxymethyl 7 8 dihydropteridine  (cytosol)
2. Dihydropteroate synthase (DHPS)
   4-Aminobenzoate + 2 Amino 4 hydroxy 6 hydroxymethyl 7 8 dihydropteridine → Dihydropteroate + H2O  (cytosol)
   Genes: WP_057664032.1

Riboflavin metabolism
1. GTP cyclohydrolase II (GTPCII)
   GTP + 3 H2O → Formate + 2 H+ + Diphosphate + 2 5 Diamino 6 hydroxy 4 5 phosphoribosylamino pyrimidine  (cytosol)
   Genes: WP_057662996.1 or WP_057667694.1
2. Diaminohydroxyphosphoribosylaminopyrimidine deaminase (DHPPDA)
   H+ + H2O + 2 5 Diamino 6 hydroxy 4 5 phosphoribosylamino pyrimidine → 5-Amino-6-(5'-phosphoribosylamino)uracil + Ammonium  (cytosol)
   Genes: WP_057667702.1

Putative Transporters
1. 4-aminobutyrate/glutamate antiport (GLUABUTt7)
   4-Aminobutanoate [cytosol] + L-Glutamate [extracellular space] ⇌ L-Glutamate [cytosol] + 4-Aminobutanoate [extracellular space]

Glyoxylate Metabolism
1. Glycerate kinase (GLYCK), EC 2.7.1.31
   ATP + (R)-Glycerate → 3-Phospho-D-glycerate + ADP + H+  (cytosol)
   Genes: WP_057667578.1
2. OXACOAL, EC 6.2.1.8
   ATP + CoA + Oxalate → AMP + Oxalyl-CoA + Diphosphate  (cytosol)

Glyoxylate and dicarboxylate metabolism
1. Glycolate oxidase (GLYCTO1), EC 1.1.3.15
   Glycolate + O2 → Glyoxylate + Hydrogen peroxide  (cytosol)
   Genes: WP_083488314.1

Glutathione metabolism
1. Glutathione peridoxase (GTHPi), EC 1.11.1.9
   2 Reduced glutathione + Hydrogen peroxide → Oxidized glutathione + 2 H2O  (cytosol)
   Genes: WP_057662610.1 or WP_057665679.1

Butanoate metabolism
1. HCO3 equilibration reaction (HCO3E), EC 4.2.1.1
   CO2 + H2O ⇌ H+ + Bicarbonate  (cytosol)
   Genes: WP_057666030.1 (can also be spontaneous)

Terpenoid backbone biosynthesis
1. Hydroxymethylglutaryl-CoA lyase (HMGL), EC 4.1.3.4
   Hydroxymethylglutaryl CoA → Acetoacetate + Acetyl-CoA  (cytosol)
   Genes: WP_057664339.1
2. 2C-methyl-D-erythritol 2,4 cyclodiphosphate dehydratase (MECDPDH_syn)
   2-C-methyl-D-erythritol 2,4-cyclodiphosphate + NADPH → 1-hydroxy-2-methyl-2-(E)-butenyl 4-diphosphate + H2O + NADP+  (cytosol)
   Genes: WP_057664108.1

Citrate cycle (TCA cycle)
1. Isocitrate dehydrogenase (NAD) (ICDHx), EC 1.1.1.41
   Isocitrate + NAD+ ⇌ 2-Oxoglutarate + CO2 + NADH  (cytosol)
   Genes: WP_057667192.1

Central Metabolism
1. Inositol 2-dehydrogenase (INS2D), EC 1.1.1.18
   Myo-Inositol + NAD+ → H+ + NADH + 2-Inosose  (cytosol)
   Genes: WP_057662537.1
2. 3-oxoacid CoA-transferase (Succinyl-CoA: acetoacetate) (OCOAT1), EC 2.8.3.5
   Acetoacetate + Succinyl-CoA → Acetoacetyl-CoA + Succinate  (cytosol)
   Genes: WP_057664603.1 or WP_057666747.1 or WP_057666749.1 or (WP_057666747.1 and WP_057666749.1)

Carbohydrates and related molecules
1. Inositol catabolic reactions  lumped (INSCR)
   ATP + 2-Inosose → ADP + Dihydroxyacetone phosphate + 2 H+ + Malonate semialdehyde  (cytosol)
2. Maltodextrin glucosidase  dextrin (MLTG6)
   2 H2O + Dextrin → 2 D-Glucose  (cytosol)

Channel-type facilitator
1. Potassium transport out via proton antiport (Kt3r)
   Potassium [cytosol] + H+ [extracellular space] → H+ [cytosol] + Potassium [extracellular space]
   Genes: WP_057666503.1 or WP_057666505.1 or WP_057666508.1 or WP_057666512.1

Fructose and mannose metabolism
1. Mannose 1 phosphate guanylyltransferase (MAN1PT), EC 2.7.7.13
   GTP + H+ + D-Mannose 1-phosphate → GDP-D-mannose + Diphosphate  (cytosol)
   Genes: WP_057663280.1

Polyprenyl Metabolism
1. 2C-methyl-D-erythritol 2,4 cyclodiphosphate dehydratase (MECDPDH)
   2-C-methyl-D-erythritol 2,4-cyclodiphosphate + H+ → 1-hydroxy-2-methyl-2-(E)-butenyl 4-diphosphate + H2O  (cytosol)
   Genes: WP_057664108.1

Inositol phosphate metabolism
1. Myo Inositol 1 phosphate synthase (MI1PS), EC 5.5.1.4
   D-Glucose 6-phosphate → 1D-myo-Inositol 1-phosphate  (cytosol)

Propanoate metabolism
1. (S)-Methylmalonate semialdehyde:NAD+ oxidoreductase (CoA-propanoylating) (MMTSAO), EC 1.2.1.27
   CoA + NAD+ + (S)-Methylmalonate semialdehyde → CO2 + NADH + Propanoyl-CoA  (cytosol)
   Genes: WP_057665923.1

Other
1. Ammomnium proton dissociation (NH3c)
   H+ + Ammonia ⇌ Ammonium  (cytosol)
   Genes: none (spontaneous)

Biomass and maintenance functions
1. Nucleoside-triphosphatase (ATP) (NTP1), EC 3.6.4.9
   ATP + H2O → ADP + H+ + Phosphate  (cytosol)
   Genes: WP_057664025.1 or WP_057665955.1 or WP_057666286.1 or WP_083488139.1
2. ATP maintenance requirement (ATPM), EC 3.6.1.15, 3.6.1.3, 3.6.1.5
   ATP + H2O → ADP + H+ + Phosphate  (cytosol)
   Genes: none (spontaneous)

Amino Acid Metabolism
1. Ornithine transacetylase (ORNTAC), EC 2.3.1.35
   N2-Acetyl-L-ornithine + L-Glutamate ⇌ N-Acetyl-L-glutamate + Ornithine  (cytosol)
   Genes: WP_057662901.1
2. Phosphoserine:homoserine phosphotransferase (STPT1)
   L-Homoserine + O-Phospho-L-serine → O-Phospho-L-homoserine + L-Serine  (cytosol)

Aromatic Acid Breakdown
1. Phenylacetic acid transport via outer membrane porin (PACt1)
   Phenylacetic acid [extracellular space] ⇌ Phenylacetic acid [periplasm]

Gluconeogenesis
1. Pyruvate dehydrogenase (lipoamide) (PDHa), EC 1.2.4.1
   H+ + Pyruvate + Lipoamide → CO2 + S-Acetyldihydrolipoamide  (cytosol)
   Genes: WP_057667595.1
2. Pyruvate dehydrogenase (dihydrolipoamide) reversible (PDHbr), EC 2.3.1.12
   CoA + S-Acetyldihydrolipoamide ⇌ Acetyl-CoA + Dihydrolipoamide  (cytosol)
   Genes: WP_057663138.1

Respiration
1. Polyphosphate kinase (PPK2r)
   ATP + Diphosphate → ADP + Inorganic triphosphate  (cytosol)
   Genes: WP_057667186.1

Vitamin B6 metabolism
1. Pyridoxine oxidase (PYDXNO), EC 1.4.3.5
   O2 + Pyridoxine → Hydrogen peroxide + Pyridoxal  (cytosol)
   Genes: WP_057665432.1 or WP_057667501.1

Pentose and glucuronate interconversions
1. RBK Dr (RBK_Dr), EC 2.7.1.16, 2.7.1.47
   ATP + D-Ribulose → ADP + H+ + D-Ribulose 5-phosphate  (cytosol)

Cofactor and Prosthetic Group Metabolism
1. Hydrogen peroxide reductase (thioredoxin) (THIORDXi), EC 1.11.1.16
   Hydrogen peroxide + Reduced thioredoxin → 2 H2O + Oxidized thioredoxin  (cytosol)
   Genes: WP_057662610.1 or (WP_057662921.1 and WP_057664070.1) or (WP_057663652.1 and WP_057664070.1) or (WP_057664846.1 and WP_057667415.1)

Aromatic Compounds Degradation, Toluene Pathway
1. Toluene monooxygenase  pWW0 (XMO), EC 1.14.13, 1.14.13.
   H+ + NADH + O2 + Toluene → H2O + NAD+ + Benzyl alcohol  (cytosol)